N-acetylneuraminate degradation in Glareola pratincola

Class: Amino-sugar metabolism. Proteins placed by automatic annotation (unreviewed entries).

Sub-pathway: D-fructose 6-phosphate from N-acetylneuraminate
Step 4 of 5: N-acetylglucosamine-6-phosphate deacetylase (EC 3.5.1.25). Genes: Amdhd2 (GLAPRA_R13954, A0A7L4MJT4)
  N-acetyl-D-glucosamine 6-phosphate + H2O = D-glucosamine 6-phosphate + acetate [RHEA:22936]
